# Homologous recombination - Cytobacillus pseudoceanisediminis
KEGG pathway cpss03440
Organism: Cytobacillus pseudoceanisediminis (Prokaryotes > Bacteria > Bacilli > Cytobacillus)
Projected from a reference pathway through KEGG orthologs, so not all of it need apply to this organism.
Only part of this genome's gene assignments is listed here.
Class: Genetic Information Processing > Replication and repair

Homologous recombination (HR) is essential for the accurate repair of DNA double-strand breaks (DSBs), potentially lethal lesions. HR takes place in the late S-G2 phase of the cell cycle and involves the generation of a single-stranded region of DNA, followed by strand invasion, formation of a Holliday junction, DNA synthesis using the intact strand as a template, branch migration and resolution. It is investigated that RecA/Rad51 family proteins play a central role. The breast cancer susceptibility protein Brca2 and the RecQ helicase BLM (Bloom syndrome mutated) are tumor suppressors that maintain genome integrity, at least in part, through HR.

[Genes]
* pnp (M5V91_11575): polyribonucleotide nucleotidyltransferase [K00962; EC 2.7.7.8]
* dnaB (M5V91_22325): replicative DNA helicase [K02314; EC 5.6.2.3]
* dnaG (M5V91_00265): DNA primase [K02316; EC 2.7.7.101]
* dnaN (M5V91_03655): DNA polymerase III subunit beta [K02338; EC 2.7.7.7]
* dnaN (M5V91_22205): DNA polymerase III subunit beta [K02338; EC 2.7.7.7]
* dnaN (M5V91_28125): DNA polymerase III subunit beta [K02338; EC 2.7.7.7]
* holA (M5V91_00085): DNA polymerase III subunit delta [K02340; EC 2.7.7.7]
* holB (M5V91_22005): DNA polymerase III subunit delta' [K02341; EC 2.7.7.7]
* M5V91_13560: exonuclease domain-containing protein [K02342; EC 2.7.7.7]
* M5V91_16765: exonuclease domain-containing protein [K02342; EC 2.7.7.7]
* dnaX (M5V91_22080): DNA polymerase III subunit gamma/tau [K02343; EC 2.7.7.7]
* M5V91_16255: DNA topoisomerase III [K03169; EC 5.6.2.1]
* M5V91_09745: exonuclease SbcCD subunit D [K03547]
* ruvB (M5V91_27785): holliday junction DNA helicase RuvB [K03551; EC 5.6.2.4]
* recA (M5V91_11445): recombination protein RecA [K03553]
* M5V91_27950: ATP-dependent RecD-like DNA helicase [K03581; EC 3.1.11.5]
* recO (M5V91_00235): DNA repair protein RecO (recombination protein O) [K03584]
* recF (M5V91_22195): DNA replication and repair protein RecF [K03629]
* recQ (M5V91_27445): ATP-dependent DNA helicase RecQ [K03654; EC 5.6.2.4]
* pcrA (M5V91_20300): DNA helicase PcrA [K03657; EC 5.6.2.4]
* recU (M5V91_01690): recombination protein U [K03700]
* priA (M5V91_12145): primosomal protein N' (replication factor Y) (superfamily II helicase) [K04066; EC 5.6.2.4]
* recR (M5V91_22070): recombination protein RecR [K06187]
* dnaI (M5V91_27260): primosomal protein DnaI [K11144]
* addA (M5V91_14270): ATP-dependent helicase/nuclease subunit A [K16898; EC 5.6.2.4, 3.1.-.-]
* addB (M5V91_14275): ATP-dependent helicase/nuclease subunit B [K16899; EC 5.6.2.4, 3.1.-.-]
